7,8-dihydroneopterin triphosphate biosynthesis in Thermostaphylospora chromogena

Class: Cofactor biosynthesis. Proteins placed by automatic annotation (unreviewed entries).

Sub-pathway: 7,8-dihydroneopterin triphosphate from GTP
Step 1 of 1: GTP cyclohydrolase I (EC 3.5.4.16). Genes: folE (SAMN04489764_1310, A0A1H1C638)
  GTP + H2O = 7,8-dihydroneopterin 3'-triphosphate + formate + H(+) [RHEA:17473]
